Organism: Sylvia atricapilla. Proteins placed by automatic annotation (unreviewed entries).

Member: glycogen(starch) synthase (EC 2.4.1.11). Genes: Gys2 (SYLATR_R12276, A0A7K7ED96)
  [(1->4)-alpha-D-glucosyl](n) + UDP-alpha-D-glucose = [(1->4)-alpha-D-glucosyl](n+1) + UDP + H(+) [RHEA:18549]
Member: UTP--glucose-1-phosphate uridylyltransferase (EC 2.7.7.9). Genes: Ugp2 (SYLATR_R10609, A0A7K7E3B3)
  alpha-D-glucose 1-phosphate + UTP + H(+) = UDP-alpha-D-glucose + diphosphate [RHEA:19889]

Pathway: glycogen biosynthesis (glycan biosynthesis) in Sylvia atricapilla.
